# RNA processing > pre-mRNA splicing > U2-type-intron-specific major spliceosome > U2 small nuclear ribonucleoprotein particle (snRNP) > splicing factor 3A complex > component SF3A2

Organism: Durio zibethinus
Source: MapMan bin assignment (PLAZA 5.0)

Genes assigned to this bin (1):
- Duzib128G1555

Identifier: 16.2.1.2.3.2
Parent bin: RNA processing > pre-mRNA splicing > U2-type-intron-specific major spliceosome > U2 small nuclear ribonucleoprotein particle (snRNP) > splicing factor 3A complex
